MapMan bin: Multi-process regulation > SnRK1-kinase regulatory system
Species: Magnolia biondii
Database: MapMan bin assignment (PLAZA 5.0)
Identifier: 27.3
Parent bin: Multi-process regulation
Child terms with annotated genes: Multi-process regulation > SnRK1-kinase regulatory system > SnRK1 protein kinase complex (11); Multi-process regulation > SnRK1-kinase regulatory system > SnRK1-activating protein kinase (GRIK) (2); Multi-process regulation > SnRK1-kinase regulatory system > SnRK1-interacting factor (FLZ) (14)

Multi-process regulation > SnRK1-kinase regulatory system > SnRK1 protein kinase complex (11):
MBI01_g12908_MAGBIO MBI07_g07555_MAGBIO MBI07_g27360_MAGBIO MBI10_g39120_MAGBIO MBI13_g31588_MAGBIO MBI13_g32098_MAGBIO MBI13_g38673_MAGBIO MBI16_g22135_MAGBIO MBI18_g25258_MAGBIO MBI19_g10812_MAGBIO MBI19_g24000_MAGBIO

Multi-process regulation > SnRK1-kinase regulatory system > SnRK1-activating protein kinase (GRIK) (2):
MBI07_g19318_MAGBIO, MBI19_g17414_MAGBIO

Multi-process regulation > SnRK1-kinase regulatory system > SnRK1-interacting factor (FLZ) (14):
- MBI01_g34895_MAGBIO
- MBI02_g30889_MAGBIO
- MBI04_g20739_MAGBIO
- MBI04_g46282_MAGBIO
- MBI05_g00406_MAGBIO
- MBI05_g00789_MAGBIO
- MBI05_g05245_MAGBIO
- MBI07_g09577_MAGBIO
- MBI13_g00688_MAGBIO
- MBI16_g00846_MAGBIO
- MBI18_g25342_MAGBIO
- MBI19_g29875_MAGBIO
- MBI19_g32866_MAGBIO
- MBI19_g40830_MAGBIO
